Exopolysaccharide biosynthesis - Virgibacillus dokdonensis
KEGG pathway vpn00543
Organism: Virgibacillus dokdonensis (Prokaryotes > Bacteria > Bacilli > Virgibacillus)
Genes are placed on KEGG's reference pathway by orthology. The organism may not use every step.
Class: Metabolism > Glycan biosynthesis and metabolism

## Genes
  tagO_1 (A21D_00866): putative undecaprenyl-phosphate N-acetylglucosaminyl 1-phosphate transferase [K02851; EC 2.7.8.33, 2.7.8.35]
  tagO_2 (A21D_00886): putative undecaprenyl-phosphate N-acetylglucosaminyl 1-phosphate transferase [K02851; EC 2.7.8.33, 2.7.8.35]
  cysE_2 (A21D_01321): Serine acetyltransferase [K00640; EC 2.3.1.30]
